EMBL GEMs Nocardia cummidelens NBRC 100378: Glutamate metabolism
Organism: Nocardia cummidelens NBRC 100378
6 reactions and 7 genes.
The model file names no subsystems; reactions are grouped by the subsystem or pathway that their identifiers have in BiGG, VMH, KEGG or MetaCyc, so a group may be only a fragment of its pathway.

1. Glutaminase, EC 6.3.5.5
   L-Glutamine + H2O => L-Glutamate + Ammonium  (cytosol)
   Genes: WP_063003053.1 or WP_063004458.1

2. Glutamate Decarboxylase, EC 4.1.1.15
   L-Glutamate + H+ => 4-Aminobutanoate + CO2  (cytosol)
   Genes: WP_063003230.1

3. Glutamate dehydrogenase  NAD, EC 1.4.1.4
   L-Glutamate + H2O + NAD+ => 2-Oxoglutarate + H+ + NADH + Ammonium  (cytosol)
   Genes: WP_063003525.1 or WP_084465831.1

4. Glutamate dehydrogenase (NADP), EC 1.4.1.4
   L-Glutamate + H2O + NADP+ <=> 2-Oxoglutarate + H+ + NADPH + Ammonium  (cytosol)
   Genes: WP_084465831.1

5. Glutamate synthase (NADPH), EC 1.4.1.13
   2-Oxoglutarate + L-Glutamine + H+ + NADPH => 2 L-Glutamate + NADP+  (cytosol)
   Genes: WP_056822517.1 and WP_063005957.1

6. Glutaminase, EC 6.3.5.5
   L-Glutamine + H2O => L-Glutamate + Ammonium  (periplasm)
   Genes: WP_063003053.1

Genes: WP_063003230.1, WP_063003525.1, WP_084465831.1, WP_063003053.1, WP_063004458.1, WP_056822517.1, WP_063005957.1